# Vancomycin resistance - Myxococcus virescens
KEGG pathway mvh01502
Organism: Myxococcus virescens (Prokaryotes > Bacteria > Myxococcota > Myxococcus)
Projected from a reference pathway through KEGG orthologs, so not all of it need apply to this organism.
Only part of this genome's gene assignments is listed here.
Class: Human Diseases > Drug resistance: antimicrobial

[Genes]
  mraY (ACN6A1_08835): phospho-N-acetylmuramoyl-pentapeptide-transferase [K01000; EC 2.7.8.13]
  alr (ACN6A1_00860): alanine racemase [K01775; EC 5.1.1.1]
  murG (ACN6A1_08850): UDP-N-acetylglucosamine--N-acetylmuramyl-(pentapeptide) pyrophosphoryl-undecaprenol N-acetylglucosamine transferase [K02563; EC 2.4.1.227]
  ddpX (ACN6A1_04630): zinc D-Ala-D-Ala dipeptidase [K08641; EC 3.4.13.22]
